Peroxisome - Tuanshanicoccus lijuaniae
KEGG pathway tlj04146
Organism: Tuanshanicoccus lijuaniae (Prokaryotes > Bacteria > Bacilli > Tuanshanicoccus)
Projected from a reference pathway through KEGG orthologs, so not all of it need apply to this organism.
Only part of this genome's gene assignments is listed here.
Class: Cellular Processes > Transport and catabolism

Peroxisomes are essential organelles that play a key role in redox signalling and lipid homeostasis. They contribute to many crucial metabolic processes such as fatty acid oxidation, biosynthesis of ether lipids and free radical detoxification. The biogenesis of peroxisomes starts with the early peroxins PEX3, PEX16 and PEX19 and proceeds via several steps. The import of membrane proteins into peroxisomes needs PEX19 for recognition, targeting and insertion via docking at PEX3. Matrix proteins in the cytosol are recognized by peroxisomal targeting signals (PTS) and transported to the docking complex at the peroxisomal membrane. Peroxisomes' deficiencies lead to severe and often fatal inherited peroxisomal disorders (PD). PDs are usually classified in two groups. The first group is disorders of peroxisome biogenesis which include Zellweger syndrome, and the second group is single peroxisomal enzyme deficiencies.

## Genes
  mvk (I4Q36_06985): mevalonate kinase [K00869; EC 2.7.1.36]
